Sulfur relay system - Thiolapillus brandeum
KEGG pathway tbn04122
Organism: Thiolapillus brandeum (Prokaryotes > Bacteria > other Gammaproteobacteria > Thiolapillus)
Projected from a reference pathway through KEGG orthologs, so not all of it need apply to this organism.
Class: Genetic Information Processing > Folding, sorting and degradation

Ubiquitin and ubiquitin-like proteins (Ubls) are signalling messengers that control many cellular functions, such as cell proliferation, apoptosis, and DNA repair. It is suggested that Ub-protein modification evolved from prokaryotic sulfurtransfer systems. Molybdenum cofactor (Moco) and thiamin are sulfur-containing cofactors whose biosynthesis includes a key sulfur transfer step that uses unique sulfur carrier proteins, MoaD and ThiS. Ubiquitin, MoaD, and ThiS are all structurally related proteins whose C-termini are activated through adenylation by homologous E1-like enzymes. s2T biosynthesis may share similar chemistry with Moco and thiamin synthesis. In Saccharomyces cerevisiae, Urm1 and Uba4 function as part of a ubl protein conjugation system, though they have sequence homology to bacterial sulfur-transfer enzymes and the ability to function in sulfur transfer.

Interactions and regulation (reference wiring, genes placed by orthology)
- Key: -> activation, -| inhibition, => induced expression, =| repressed expression, --- binding, -+- dissociation, ..> indirect effect, -/- lost interaction, ... state change.
- TBH_C1083 [iscS] -> TBH_C2020 [TST]
- TBH_C1083 [iscS] -> TBH_C2430 [tusA]/TBH_C2763 [tusA]
- TBH_C2430 [tusA]/TBH_C2763 [tusA] -> dsrE
- dsrE -> dsrF; TBH_C0465 [tusE]/TBH_C2466 [tusE]
- TBH_C0465 [tusE]/TBH_C2466 [tusE] -> TBH_C1687 [mnmA]/TBH_C2762 [mnmA] (binding/association)
- TBH_C0127 [moaD] --- TBH_C0273 [moeB]
- TBH_C0127 [moaD] -> TBH_C2772 [MOCS2B]
- TBH_C1083 [iscS] -> TBH_C0273 [moeB]
- dsrH -> dsrF

Genes
- TBH_C1083: cysteine desulfurase [K04487; EC 2.8.1.7]
- TBH_C2020: thiosulfate sulfurtransferase [K01011; EC 2.8.1.1, 2.8.1.2]
- TBH_C2430: conserved hypothetical protein [K04085; EC 2.8.1.-]
- TBH_C2763: conserved hypothetical protein [K04085; EC 2.8.1.-]
- dsrH (TBH_C2458): intracellular sulfur oxidation protein DsrH [K07237]
- dsrF (TBH_C2459): intracellular sulfur oxidation protein DsrF [K07236]
- dsrE (TBH_C2460): intracellular sulfur oxidation protein DsrE [K07235; EC 2.8.1.-]
- TBH_C0465: tRNA 2-thiouridine synthesizing protein [K11179; EC 2.8.1.-]
- TBH_C2466: intracellular sulfur oxidation protein DsrC [K11179; EC 2.8.1.-]
- TBH_C1687: tRNA (5-methylaminomethyl-2-thiouridylate)-methyltransferase [K00566; EC 2.8.1.13]
- TBH_C2762: thiamine biosynthesis protein [K00566; EC 2.8.1.13]
- TBH_C2772: molybdenum cofactor biosynthesis protein E [K03635; EC 2.8.1.12]
- TBH_C1736: molybdenum cofactor biosynthesis protein A [K03639; EC 4.1.99.22]
- TBH_C0127: molybdenum cofactor biosynthesis protein D [K03636]
- TBH_C0273: molybdopterin biosynthesis protein MoeB [K21029; EC 2.7.7.80]
- TBH_C0099: molybdenum cofactor biosynthesis protein C [K03637; EC 4.6.1.17]
- TBH_C0129: molybdenum cofactor biosynthesis protein B [K03638; EC 2.7.7.75]
- thiS (TBH_C0468): thiamine biosynthesis protein ThiS [K03154]
